Receptor: CD320
Organism: Canis lupus familiaris

Ligands in cell-cell communication lists:
TCN2: listed by ConnectomeDB2025; inferred from the human pair; PMID 27411955